One subsystem of EMBL GEMs Alteribacillus bidgolensis P4B CCM 7963 CECT 7998 DSM 25260 IBRC M 10614 KCTC 13821, a genome-scale metabolic model of Alteribacillus bidgolensis P4B CCM 7963 CECT 7998 DSM 25260 IBRC M 10614 KCTC 13821: 5 reactions and 3 genes.
The model file names no subsystems; reactions are grouped by the subsystem or pathway that their identifiers have in BiGG, VMH, KEGG or MetaCyc, so a group may be only a fragment of its pathway.

reaction | equation | compartment | EC | gene rule | PMID
Nicotinamide ribonucleotide phosphohydrolase | H2O + NMN => Phosphate + N Ribosylnicotinamide C11H15N2O5 | cytosol | 3.1.3.5 | WP_091583996.1 | -
Purine nucleoside phosphorylase | Phosphate + N Ribosylnicotinamide C11H15N2O5 <=> H+ + Nicotinamide + Alpha-D-Ribose 1-phosphate | cytosol | 2.4.2.1 | WP_091579419.1 or WP_091579422.1 | -
Nucleotide phosphatase | H+ + Nicotinate + Alpha-D-Ribose 1-phosphate => Phosphate + Nicotinate D-ribonucleoside | cytosol | 2.4.2.1 | WP_091579422.1 | -
Nicotinate D-ribonucleotide synthase (ATP) | ATP + Nicotinate D-ribonucleoside => ADP + H+ + Nicotinate D-ribonucleotide | cytosol | 2.7.1.173 | - | -
5'-nucleotidase | H2O + Nicotinate D-ribonucleotide => Phosphate + Nicotinate D-ribonucleoside | cytosol | 3.1.3.5 | WP_091583996.1 | -

Genes: WP_091583996.1, WP_091579422.1, WP_091579419.1

Subsystem: NAD Metabolism